Organism: Calamus simplicifolius
Source: MapMan bin assignment (PLAZA 5.0)

Genes assigned to this bin (2):
- CALSI_Maker00004430
- CALSI_Maker00024915

MapMan bin: Phytohormone action > signalling peptides > NCRP (non-cysteine-rich-peptide) category > CIF-peptide activity > CIF/TWS1-peptide receptor (GSO)
Identifier: 11.10.1.4.3
Parent bin: Phytohormone action > signalling peptides > NCRP (non-cysteine-rich-peptide) category > CIF-peptide activity
